MACROH2A2: predicted functional interactions
Reactome functional interaction network. Organism: Homo sapiens.

- MACROH2A2 has a predicted functional interaction (classifier score) with BRD2 (0.88), H1-0 (0.89), H2AC11 (0.90), H2AC12 (0.90), H2AC14 (0.90), H2AC18 (0.88), H2AC20 (0.88), H2AC21 (0.92), H2AC4 (0.90), H2AC7 (0.90), H2AJ (0.90), H2AX (0.88), H2AZ1 (0.95), H2AZ2 (0.90), H2BC1 (0.92), H2BC11 (0.92), H2BC15 (0.92), H2BC21 (0.92), H3C1 (0.89), H4C1 (0.89), HDGF (0.89), HMGB1 (0.89), MACROH2A1 (0.98), MCM2 (0.89), NOC2L (0.89), RAD17 (0.89), RFC1 (0.89), RPA1 (0.89), RRP8 (0.89), RUVBL2 (0.89), SSRP1 (0.89), SUPT16H (0.89), SUZ12 (0.89), TOP2A (0.89), USP36 (0.89).